N(7)-methylguanine-tRNA biosynthesis in Dielma fastidiosa

Class: tRNA modification. Proteins placed by automatic annotation (unreviewed entries).

Member: tRNA (guanine(46)-N(7))-methyltransferase (EC 2.1.1.33). Genes: trmB (DES51_11081, A0A2V2F2H8)
  guanosine(46) in tRNA + S-adenosyl-L-methionine = N(7)-methylguanosine(46) in tRNA + S-adenosyl-L-homocysteine [RHEA:42708]
